Transport, Outer Membrane Porin in Borreliella garinii CIP 103362
Subsystem of EMBL GEMs Borreliella garinii CIP 103362, a genome-scale metabolic model of Borreliella garinii CIP 103362. It holds 50 reactions and 1 gene.
The model file names no subsystems; reactions are grouped by the subsystem or pathway that their identifiers have in BiGG, VMH, KEGG or MetaCyc, so a group may be only a fragment of its pathway.

1. 4-hydroxy-benzyl alcohol transport via diffusion (extracellular to periplasm) (4HBAtex)
   4-Hydroxy-benzyl alcohol [extracellular space] <-> 4-Hydroxy-benzyl alcohol [periplasm]
   Genes: WP_004791852.1

2. Acetate transport via diffusion (extracellular to periplasm) (ACtex)
   Acetate [extracellular space] <-> Acetate [periplasm]
   Genes: WP_004791852.1

3. Adenine transport via diffusion (extracellular to periplasm) (ADEtex)
   Adenine [extracellular space] <-> Adenine [periplasm]

4. D-alanyl-D-alanine (DalaDala) transport via diffusion (extracellular to periplasm) (ALAALAtex)
   D-Alanyl-D-alanine [extracellular space] <-> D-Alanyl-D-alanine [periplasm]

5. Butyrate transport via diffusion (extracellular to periplasm) (BUTtex)
   Butyrate (n-C4:0) [extracellular space] <-> Butyrate (n-C4:0) [periplasm]
   Genes: WP_004791852.1

6. Calcium (Ca+2) transport via diffusion (extracellular to periplasm) (CA2tex), EC 3.6.3.8
   Calcium [extracellular space] <-> Calcium [periplasm]
   Genes: WP_004791852.1

7. Cadmium (Cd+2) transport via diffusion (extracellular to periplasm) (CD2tex)
   Cadmium [extracellular space] <-> Cadmium [periplasm]
   Genes: WP_004791852.1

8. Chitobiose transport via diffusion (extracellular to periplasm) (CHTBStex)
   N,N'-diacetylchitobiose [extracellular space] <-> N,N'-diacetylchitobiose [periplasm]

9. Chloride (Cl-1) transport via diffusion (extracellular to periplasm) (CLtex)
   Chloride [extracellular space] <-> Chloride [periplasm]
   Genes: WP_004791852.1

10. CO2 transport via diffusion (extracellular to periplasm) (CO2tex)
   CO2 [extracellular space] <-> CO2 [periplasm]
   Genes: WP_004791852.1

11. Cobalt (Co+2) transport via diffusion (extracellular to periplasm) (COBALT2tex)
   Co2+ [extracellular space] <-> Co2+ [periplasm]
   Genes: WP_004791852.1

12. Copper (Cu+2) transport via diffusion (extracellular to periplasm) (CU2tex)
   Cu2+ [extracellular space] <-> Cu2+ [periplasm]
   Genes: WP_004791852.1

13. Ethanol transport via diffusion (extracellular to periplasm) (ETOHtex)
   Ethanol [extracellular space] <-> Ethanol [periplasm]
   Genes: WP_004791852.1

14. Iron (II) transport via diffusion (extracellular to periplasm) (FE2tex)
   Fe2+ [extracellular space] <-> Fe2+ [periplasm]
   Genes: WP_004791852.1

15. Iron (III) transport via diffusion (extracellular to periplasm) (FE3tex)
   Fe3+ [extracellular space] <-> Fe3+ [periplasm]
   Genes: WP_004791852.1

16. Formate transport via diffusion (extracellular to periplasm) (FORtex)
   Formate [extracellular space] <-> Formate [periplasm]
   Genes: WP_004791852.1

17. Glucose transport via diffusion (extracellular to periplasm) (GLCtex)
   D-Glucose [extracellular space] <-> D-Glucose [periplasm]

18. D-glucuronat transport via diffusion (extracellular to periplasm) (GLCURtex)
   D-Glucuronate [extracellular space] <-> D-Glucuronate [periplasm]
   Genes: WP_004791852.1

19. Glycerol transport via diffusion (extracellular to periplasm) (GLYCtex)
   Glycerol [extracellular space] <-> Glycerol [periplasm]
   Genes: WP_004791852.1

20. H2O transport via diffusion (extracellular to periplasm) (H2Otex)
   H2O [extracellular space] <-> H2O [periplasm]
   Genes: WP_004791852.1 (can also be spontaneous)

21. Hydrogen transport via diffusion (extracellular to periplasm) (H2tex)
   H2 [extracellular space] <-> H2 [periplasm]
   Genes: WP_004791852.1

22. L-histidine transport via diffusion (extracellular to periplasm) (HIStex)
   L-Histidine [extracellular space] <-> L-Histidine [periplasm]

23. Proton transport via diffusion (extracellular to periplasm) (Htex)
   H+ [extracellular space] <-> H+ [periplasm]
   Genes: WP_004791852.1

24. Hexanoate transport via diffusion (extracellular to periplasm) (HXAtex)
   Hexanoate (n-C6:0) [extracellular space] <-> Hexanoate (n-C6:0) [periplasm]

25. Hypoxanthine transport via diffusion (extracellular to periplasm) (HYXNtex)
   Hypoxanthine [extracellular space] <-> Hypoxanthine [periplasm]
   Genes: WP_004791852.1

26. L-isoleucine transport via diffusion (extracellular to periplasm) (ILEtex)
   L-Isoleucine [extracellular space] <-> L-Isoleucine [periplasm]
   Genes: WP_004791852.1

27. Potassium transport via diffusion (extracellular to periplasm) (Ktex)
   Potassium [extracellular space] <-> Potassium [periplasm]
   Genes: WP_004791852.1

28. L-alanyl-L-glutamate transport via diffusion (extracellular to periplasm) (LALALGLUtex)
   L-alanine-L-glutamate [extracellular space] <-> L-alanine-L-glutamate [periplasm]

29. L-leucine transport via diffusion (extracellular to periplasm) (LEUtex)
   L-Leucine [extracellular space] <-> L-Leucine [periplasm]
   Genes: WP_004791852.1

30. L-lysine transport via diffusion (extracellular to periplasm) (LYStex)
   L-Lysine [extracellular space] <-> L-Lysine [periplasm]
   Genes: WP_004791852.1

31. Methanol transport via diffusion (extracellular to periplasm) (MEOHtex)
   Methanol [extracellular space] <-> Methanol [periplasm]
   Genes: WP_004791852.1

32. L-methionine R-oxide diffusion (extracellular) (METSOX2tex)
   L-methionine-R-sulfoxide [extracellular space] <-> L-methionine-R-sulfoxide [periplasm]

33. Manganese (Mn+2) transport via diffusion (extracellular to periplasm) (MNtex)
   Mn2+ [extracellular space] <-> Mn2+ [periplasm]
   Genes: WP_004791852.1

34. Sodium transport via diffusion (extracellular to periplasm) (NAtex)
   Sodium [extracellular space] <-> Sodium [periplasm]
   Genes: WP_004791852.1

35. Ammonia transport via diffusion (extracellular to periplasm) (NH4tex)
   Ammonium [extracellular space] <-> Ammonium [periplasm]
   Genes: WP_004791852.1 (can also be spontaneous)

36. Nickel transport via diffusion (extracellular to periplasm) (NI2tex)
   Nickel [extracellular space] <-> Nickel [periplasm]
   Genes: WP_004791852.1

37. Nitrite transport via diffusion (extracellular to periplasm) (NO2tex)
   Nitrite [extracellular space] <-> Nitrite [periplasm]
   Genes: WP_004791852.1

38. Nitrate transport via diffusion (extracellular to periplasm) (NO3tex)
   Nitrate [extracellular space] <-> Nitrate [periplasm]
   Genes: WP_004791852.1

39. L-phenylalanine transport via diffusion (extracellular to periplasm) (PHEtex)
   L-Phenylalanine [extracellular space] <-> L-Phenylalanine [periplasm]

40. Phosphate transport via diffusion (extracellular to periplasm) (PItex)
   Phosphate [extracellular space] <-> Phosphate [periplasm]
   Genes: WP_004791852.1

41. Pantothenate transport via diffusion (extracellular to periplasm) (PNTOtex)
   (R)-Pantothenate [extracellular space] <-> (R)-Pantothenate [periplasm]

42. L-Prolinylglycine transport via diffusion (extracellular to periplasm) (PROGLYtex)
   L-Prolinylglycine [extracellular space] <-> L-Prolinylglycine [periplasm]

43. Ribose transport via diffusion (extracellular to periplasm) (RIBtex)
   D-Ribose [extracellular space] <-> D-Ribose [periplasm]

44. Sulfite transport via diffusion (extracellular to periplasm) (SO3tex)
   Sulfite [extracellular space] <-> Sulfite [periplasm]
   Genes: WP_004791852.1

45. Sulfate transport via diffusion (extracellular to periplasm) (SO4tex)
   Sulfate [extracellular space] <-> Sulfate [periplasm]
   Genes: WP_004791852.1

46. L-threonine transport via diffusion (extracellular to periplasm) (THRtex)
   L-Threonine [extracellular space] <-> L-Threonine [periplasm]

47. Thiosulfate transport via diffusion (extracellular to periplasm) (TSULtex)
   Thiosulfate [extracellular space] <-> Thiosulfate [periplasm]
   Genes: WP_004791852.1

48. Phopho-L-tyrosine transport via diffusion (extracellular to periplasm) (TYRPtex)
   Phosphotyrosine [extracellular space] <-> Phosphotyrosine [periplasm]

49. L-valine transport via diffusion (extracellular to periplasm) (VALtex)
   L-Valine [extracellular space] <-> L-Valine [periplasm]
   Genes: WP_004791852.1

50. Zinc (Zn+2) transport via diffusion (extracellular to periplasm) (Zn2tex)
   Zinc [extracellular space] <-> Zinc [periplasm]
   Genes: WP_004791852.1